MapMan bin: Solute transport > channels > magnesium cation transporter (MMgT)
Species: Medicago truncatula
Database: MapMan bin assignment (PLAZA 5.0)
Identifier: 24.3.13
Parent bin: Solute transport > channels

Genes assigned to this bin (2):
- Medtr7g101880
- Medtr1g063370
